MapMan bin: Redox homeostasis > thiol-based redox regulation > thioredoxin activities > atypical thioredoxin (ACHT)
Species: Triticum aestivum
Database: MapMan bin assignment (PLAZA 5.0)
Identifier: 10.4.3.5
Parent bin: Redox homeostasis > thiol-based redox regulation > thioredoxin activities

Genes assigned to this bin (8):
LOC123043648 LOC123048669 LOC123085745 LOC123092254 LOC123097593 LOC123115436 LOC123180794 LOC123187444
